Pathway: Biosynthesis of various siderophores - Enterobacter cancerogenus
KEGG pathway ecan00975
Organism: Enterobacter cancerogenus (Prokaryotes > Bacteria > Enterobacteria > Enterobacter)
Genes are placed on KEGG's reference pathway by orthology. The organism may not use every step.
Class: Metabolism > Biosynthesis of other secondary metabolites

Reactions
Links L-Aspartate 4-semialdehyde and L-2,4-Diaminobutanoate. L-Glutamate + L-Aspartate 4-semialdehyde <=> 2-Oxoglutarate + L-2,4-Diaminobutanoate (R06977, EC 2.6.1.76). Catalysed by diaminobutyrate-2-oxoglutarate transaminase: CWI88_07565.
Links L-2,4-Diaminobutanoate and 1,3-Diaminopropane. L-2,4-Diaminobutanoate <=> 1,3-Diaminopropane + CO2 (R07650, EC 4.1.1.86). Catalysed by L-2,4-diaminobutyrate decarboxylase: CWI88_07560.
